# Glycerolipid metabolism - Shewanella violacea
KEGG pathway svo00561
Organism: Shewanella violacea (Prokaryotes > Bacteria > other Gammaproteobacteria > Shewanella)
Projected from a reference pathway through KEGG orthologs, so not all of it need apply to this organism.
Class: Metabolism > Lipid metabolism

Acylglycerol degradation (module M00098, partly present)
(1) Triacylglycerol => 1,2-Diacyl-sn-glycerol. Triacylglycerol + H2O <=> 1,2-Diacyl-sn-glycerol + Fatty acid (R02250, EC 3.1.1.3). Catalysed by triacylglycerol lipase: SVI_0399, lipA (SVI_3061).
(2) 1,2-Diacyl-sn-glycerol => 1-Acylglycerol. 1,2-Diacyl-sn-glycerol + H2O <=> 1-Acylglycerol + Fatty acid (R02687, EC 3.1.1.3). Catalysed by triacylglycerol lipase: SVI_0399, lipA.
(3) 1-Acylglycerol => Glycerol. Reaction R01351. No gene is listed for this step.

Further reactions
- sn-Glycerol 3-phosphate => 1-Acyl-sn-glycerol 3-phosphate. sn-Glycerol 3-phosphate + Acyl-CoA <=> 1-Acyl-sn-glycerol 3-phosphate + CoA (R00851, EC 2.3.1.15). Catalysed by glycerol-3-phosphate O-acyltransferase: plsB (SVI_0194).
- 1-Acyl-sn-glycerol 3-phosphate => Phosphatidate. Phosphatidate + CoA <=> 1-Acyl-sn-glycerol 3-phosphate + Acyl-CoA (R02241, EC 2.3.1.51). Catalysed by 1-acyl-sn-glycerol-3-phosphate acyltransferase: plsC (SVI_0345).
- Glycerol => sn-Glycerol 3-phosphate. ATP + Glycerol <=> ADP + sn-Glycerol 3-phosphate (R00847, EC 2.7.1.30). Catalysed by glycerol kinase: glpK (SVI_4044).
- Acyl phosphate + sn-Glycerol 3-phosphate => 1-Acyl-sn-glycerol 3-phosphate. Acyl phosphate + sn-Glycerol 3-phosphate <=> 1-Acyl-sn-glycerol 3-phosphate + Orthophosphate (R12241, EC 2.3.1.275). Catalysed by acyl phosphate:glycerol-3-phosphate acyltransferase: SVI_0883.
- 1,2-Diacyl-sn-glycerol => Phosphatidate. ATP + 1,2-Diacyl-sn-glycerol <=> ADP + Phosphatidate (R02240, EC 2.7.1.107). Catalysed by diacylglycerol kinase (ATP): dgkA (SVI_2563).
- D-Glycerate => 2-Phospho-D-glycerate. D-Glycerate + ATP <=> 2-Phospho-D-glycerate + ADP (R08572, EC 2.7.1.165). Catalysed by glycerate 2-kinase: glxK (SVI_3020).
- Acyl-[acyl-carrier protein] => Acyl phosphate. Acyl-[acyl-carrier protein] + Orthophosphate <=> Acyl phosphate + Acyl-carrier protein (R12240, EC 2.3.1.274). Catalysed by phosphate acyltransferase: plsX (SVI_2546).
